DTDP-L-rhamnose biosynthesis in Methylobacterium durans

Class: Carbohydrate biosynthesis. Proteins placed by automatic annotation (unreviewed entries).

Member: dTDP-4-dehydrorhamnose 3,5-epimerase (EC 5.1.3.13). Genes: rfbC (DK389_12225, A0A2U8W6K7)
  dTDP-4-dehydro-6-deoxy-alpha-D-glucose = dTDP-4-dehydro-beta-L-rhamnose [RHEA:16969]
Member: dTDP-4-dehydrorhamnose reductase (EC 1.1.1.133). Genes: rfbD (DK389_12215, A0A2U8W681)
  dTDP-beta-L-rhamnose + NADP(+) = dTDP-4-dehydro-beta-L-rhamnose + NADPH + H(+) [RHEA:21796]
